Manes.11G001300 targets
Manihot esculenta, PlantRegMap

Method: promoter scan with the factor's binding motif, no further support

Genes with the motif in their promoter (509):
Manes.09G016400, Manes.14G092800, Manes.03G109200, Manes.01G213800, Manes.11G149300, Manes.11G097100, Manes.04G008600, Manes.16G039100, Manes.02G128200, Manes.12G108200, Manes.12G114400, Manes.04G106700, Manes.12G032800, Manes.04G055100, Manes.02G217000, Manes.15G026600, Manes.18G128200, Manes.05G129700, Manes.S082100, Manes.08G016000, Manes.16G070100, Manes.14G031500, Manes.05G179400, Manes.09G074500, Manes.18G146500,
Manes.01G127600, Manes.09G086500, Manes.05G168000, Manes.11G042100, Manes.12G084100, Manes.06G109200, Manes.06G042500, Manes.01G097100, Manes.13G116600, Manes.08G124200, Manes.11G091000, Manes.14G124100, Manes.S030400, Manes.18G102200, Manes.17G005100, Manes.11G023900, Manes.14G168000, Manes.14G090900, Manes.17G009100, Manes.18G129800, Manes.17G049900, Manes.14G104400, Manes.04G041100, Manes.08G122400, Manes.S015700,
Manes.06G026300, Manes.08G150400, Manes.S081300, Manes.11G039300, Manes.08G128100, Manes.09G102800, Manes.08G112400, Manes.18G129300, Manes.09G044400, Manes.18G133700, Manes.09G117900, Manes.08G078400, Manes.13G051700, Manes.S082400, Manes.15G079000, Manes.08G054800, Manes.S102600, Manes.12G032200, Manes.05G196600, Manes.09G028000, Manes.07G038500, Manes.12G076800, Manes.05G125000, Manes.15G017200, Manes.09G096700,
Manes.02G053000, Manes.12G043200, Manes.02G048200, Manes.08G092500, Manes.11G011900, Manes.15G129800, Manes.01G069700, Manes.15G114100, Manes.16G135400, Manes.05G174600, Manes.06G128100, Manes.S082500, Manes.03G001900, Manes.11G154400, Manes.16G056700, Manes.17G094900, Manes.18G134300, Manes.18G130800, Manes.15G075100, Manes.05G140500, Manes.15G055800, Manes.01G064200, Manes.13G105800, Manes.18G131100, Manes.13G046700,
Manes.11G049000, Manes.S080600, Manes.13G060800, Manes.05G077000, Manes.14G080100, Manes.09G026300, Manes.S033700, Manes.S089800, Manes.12G152700, Manes.18G088900, Manes.11G132800, Manes.05G165300, Manes.03G177200, Manes.S083500, Manes.04G085600, Manes.18G134500, Manes.08G142600, Manes.18G130700, Manes.16G025700, Manes.14G129200, Manes.01G211900, Manes.05G089700, Manes.18G131600, Manes.09G028300, Manes.18G128500,
Manes.18G132800, Manes.03G170900, Manes.S082600, Manes.18G131900, Manes.15G187200, Manes.09G127400, Manes.13G133400, Manes.18G135200, Manes.01G036800, Manes.05G126500, Manes.15G036800, Manes.11G022500, Manes.06G069100, Manes.08G076800, Manes.18G130900, Manes.14G033000, Manes.14G163200, Manes.09G011500, Manes.06G047300, Manes.16G096300, Manes.14G074300, Manes.05G154000, Manes.06G125800, Manes.03G184100, Manes.02G221300,
Manes.06G167300, Manes.10G118000, Manes.S050300, Manes.01G103800, Manes.18G131000, Manes.10G107700, Manes.11G073500, Manes.03G040200, Manes.08G166400, Manes.14G083800, Manes.10G133800, Manes.01G104900, Manes.13G077800, Manes.S083600, Manes.18G134000, Manes.18G134800, Manes.13G097800, Manes.14G139500, Manes.03G038700, Manes.01G183500, Manes.04G158400, Manes.18G136000, Manes.13G069600, Manes.07G058800, Manes.10G004200,
Manes.17G119700, Manes.05G206300, Manes.S082000, Manes.05G071100, Manes.03G177300, Manes.16G088300, Manes.S086900, Manes.10G030100, Manes.S110500, Manes.18G131400, Manes.08G011800, Manes.06G049700, Manes.06G091100, Manes.14G033800, Manes.02G196600, Manes.14G134800, Manes.11G058800, Manes.03G102400, Manes.05G126800, Manes.15G097300, Manes.01G017800, Manes.18G135400, Manes.14G126200, Manes.11G060600, Manes.S107200,
Manes.03G053700, Manes.S082300, Manes.08G034500, Manes.17G108900, Manes.03G068000, Manes.06G111900, Manes.S102500, Manes.18G021700, Manes.10G128000, Manes.18G128300, Manes.07G077400, Manes.01G244900, Manes.13G083000, Manes.18G133800, Manes.03G069900, Manes.14G079300, Manes.06G031300, Manes.18G128800, Manes.09G111000, Manes.14G021700, Manes.15G137700, Manes.11G075600, Manes.18G129500, Manes.02G126100, Manes.10G142900,
Manes.07G121700, Manes.01G198800, Manes.15G165100, Manes.18G019100, Manes.15G075600, Manes.17G120100, Manes.17G121800, Manes.14G046600, Manes.03G001300, Manes.11G090900, Manes.S083200, Manes.02G153300, Manes.S081700, Manes.05G009600, Manes.15G167600, Manes.10G098700, Manes.18G129900, Manes.S020900, Manes.04G150300, Manes.03G057500, Manes.15G017400, Manes.S081800, Manes.04G123200, Manes.06G118000, Manes.18G132100,
Manes.02G190300, Manes.12G076600, Manes.09G141500, Manes.07G000800, Manes.14G111000, Manes.14G029900, Manes.13G150800, Manes.14G138400, Manes.S106800, Manes.18G023000, Manes.03G051700, Manes.S083400, Manes.03G164000, Manes.10G046300, Manes.10G128100, Manes.05G035700, Manes.09G052900, Manes.06G116700, Manes.07G062400, Manes.18G135900, Manes.18G131300, Manes.17G047700, Manes.03G020600, Manes.01G041600, Manes.10G127800,
Manes.10G152300, Manes.16G030000, Manes.18G135800, Manes.14G034500, Manes.09G048500, Manes.18G135000, Manes.11G142600, Manes.18G134600, Manes.18G131700, Manes.13G041000, Manes.17G090000, Manes.08G148200, Manes.S000300, Manes.11G030400, Manes.S107300, Manes.01G250000, Manes.16G118500, Manes.09G089300, Manes.03G137400, Manes.11G164500, Manes.12G073000, Manes.08G124300, Manes.14G121500, Manes.06G098900, Manes.06G095000,
Manes.15G175700, Manes.12G062900, Manes.18G135700, Manes.05G054500, Manes.01G224400, Manes.09G182700, Manes.04G157100, Manes.09G181900, Manes.18G096900, Manes.18G132400, Manes.08G144400, Manes.18G133100, Manes.S082700, Manes.04G029600, Manes.08G165000, Manes.09G075200, Manes.15G005200, Manes.07G136300, Manes.S069100, Manes.01G086300, Manes.03G084400, Manes.18G132700, Manes.15G065600, Manes.06G083200, Manes.07G007300,
Manes.01G247400, Manes.16G096100, Manes.11G145500, Manes.15G024700, Manes.05G143700, Manes.08G147700, Manes.05G203000, Manes.18G130500, Manes.14G111800, Manes.11G002400, Manes.02G072700, Manes.04G044000, Manes.18G129400, Manes.02G101400, Manes.13G030200, Manes.06G139800, Manes.13G129900, Manes.10G127700, Manes.18G130400, Manes.06G124400, Manes.17G095800, Manes.05G129800, Manes.09G053200, Manes.09G071300, Manes.14G016000,
Manes.18G024500, Manes.08G061500, Manes.03G089900, Manes.11G000300, Manes.05G126600, Manes.05G185000, Manes.06G112000, Manes.02G176100, Manes.05G029800, Manes.14G099400, Manes.10G025400, Manes.17G012400, Manes.15G116100, Manes.10G093300, Manes.04G015200, Manes.18G136100, Manes.11G040800, Manes.18G132300, Manes.17G001600, Manes.08G092300, Manes.S107000, Manes.04G087900, Manes.09G049300, Manes.13G011200, Manes.15G121800,
Manes.02G168100, Manes.04G028500, Manes.14G049700, Manes.14G061500, Manes.11G112100, Manes.10G087200, Manes.S101000, Manes.02G105800, Manes.08G166500, Manes.18G131800, Manes.01G269800, Manes.18G132900, Manes.03G027900, Manes.15G044000, Manes.01G188800, Manes.S057000, Manes.12G092800, Manes.01G209000, Manes.01G217200, Manes.12G075200, Manes.18G133500, Manes.16G044800, Manes.09G052100, Manes.17G012100, Manes.06G096700,
Manes.16G049500, Manes.10G062000, Manes.11G113400, Manes.15G125200, Manes.03G035700, Manes.18G121000, Manes.09G099900, Manes.08G153600, Manes.15G072500, Manes.01G179700, Manes.13G090300, Manes.18G135600, Manes.07G013300, Manes.02G175200, Manes.10G092700, Manes.03G094700, Manes.18G130200, Manes.05G035600, Manes.08G027300, Manes.05G153600, Manes.04G104400, Manes.03G029500, Manes.01G058300, Manes.S042700, Manes.12G001200,
Manes.02G148800, Manes.10G125300, Manes.13G148600, Manes.18G129700, Manes.18G132500, Manes.07G018600, Manes.18G130600, Manes.S027300, Manes.04G156300, Manes.18G130300, Manes.11G001500, Manes.17G043500, Manes.08G043600, Manes.01G090200, Manes.15G016100, Manes.05G157500, Manes.06G123300, Manes.14G167000, Manes.02G197900, Manes.01G185100, Manes.15G132600, Manes.01G036900, Manes.09G028200, Manes.08G135300, Manes.18G128600,
Manes.05G185800, Manes.06G103100, Manes.13G141100, Manes.04G092800, Manes.01G118100, Manes.18G132000, Manes.05G063900, Manes.15G054800, Manes.14G108500, Manes.S095600, Manes.06G034600, Manes.18G134200, Manes.02G071900, Manes.11G017000, Manes.S083100, Manes.18G141800, Manes.08G170800, Manes.16G107900, Manes.10G065600, Manes.06G019400, Manes.15G012500, Manes.09G061300, Manes.13G004800, Manes.05G046300, Manes.01G193600,
Manes.01G068800, Manes.18G037200, Manes.08G127300, Manes.15G002200, Manes.S083300, Manes.18G131200, Manes.18G134900, Manes.09G017200, Manes.03G184200, Manes.18G128900, Manes.09G134000, Manes.14G171800, Manes.02G032800, Manes.02G013900, Manes.07G116500, Manes.06G159700, Manes.18G128700, Manes.09G114500, Manes.04G016600, Manes.08G108600, Manes.18G135100, Manes.12G006600, Manes.07G066600, Manes.13G000300, Manes.11G055300,
Manes.08G037900, Manes.09G078600, Manes.18G134400, Manes.18G134100, Manes.09G055400, Manes.03G193500, Manes.03G127000, Manes.03G165500, Manes.S081600
